One subsystem of EMBL GEMs Saccharopolyspora spinosa NRRL 18395, a genome-scale metabolic model of Saccharopolyspora spinosa NRRL 18395: 11 reactions and 1 gene.
The model file names no subsystems; reactions are grouped by the subsystem or pathway that their identifiers have in BiGG, VMH, KEGG or MetaCyc, so a group may be only a fragment of its pathway.

1. Ketogluconate transport via diffusion  extracellular to periplasm
   2-Dehydro-D-gluconate [extracellular space] ⇌ 2-Dehydro-D-gluconate [periplasm]

2. 3-methylbutanoic acid transport via diffusion (extracellular to periplasm)
   3-Methylbutanoic acid [extracellular space] ⇌ 3-Methylbutanoic acid [periplasm]

3. 4-hydroxybenzaldehyde transport via diffusion (extracellular to periplasm)
   4-Hydroxybenzaldehyde [extracellular space] ⇌ 4-Hydroxybenzaldehyde [periplasm]

4. Benzyl alcohol transport via diffusion (extraorganism to periplasm)
   Benzyl alcohol [periplasm] ⇌ Benzyl alcohol [extracellular space]

5. Benzoate transport via diffusion (extracellular to periplasm)
   Benzoate [extracellular space] ⇌ Benzoate [periplasm]

6. Deoxyadenosine transport via diffusion (extracellular to periplasm)
   Deoxyadenosine [extracellular space] ⇌ Deoxyadenosine [periplasm]

7. Deoxycytidine transport via diffusion (extracellular to periplasm)
   Deoxycytidine [extracellular space] ⇌ Deoxycytidine [periplasm]

8. 4-hydroxyphenylacetate transport via diffusion (extracellular to periplasm)
   4-Hydroxyphenylacetate [extracellular space] ⇌ 4-Hydroxyphenylacetate [periplasm]
   Genes: WP_010694912.1

9. Isobutyrate transport via diffusion (extracellular to periplasm)
   Isobutyrate [extracellular space] ⇌ Isobutyrate [periplasm]

10. Protoheme transport irreversible out via diffusion (periplasm to extracellular)
   Protoheme [periplasm] → Protoheme [extracellular space]

11. Tetradecenoate transport via facilitated irreversible diffusion (extracellular to periplasm)
   Tetradecenoate (n-C14:1) [extracellular space] → Tetradecenoate (n-C14:1) [periplasm]

Subsystem: Transport, Outer Membrane